Organism: Mus musculus (translated from human by orthology)

Regulation collected from pathway and interaction resources:
- Signalling regulators without a cited paper, each activates [this gene product]: Eif1, Eif1a, Eif1ax, Eif2s2, Eif5, Eif5b, Eif6, Rps6kb1 [Wang]
- Signalling regulators without a cited paper, each acts on [this gene product]: Map3k14 [PhosphoPoint]
- Myc (Myc proto-oncogene protein) induces transcription of [this gene product] [TFactS; PMID 11085504]
- Binding partners, no direction known: Mdm2 [HINT, IntAct, Lit-BM-17; PMID 17310983, 21561866, 33961781, 21988832, 19683495, 23169665, 23563151]; Rpl19 [HINT, Wang; PMID 23636399, 25901680, 27665925, 29143818, 31080011, 31160784, 32268098, 32680882, 33009412, 35271311, 36259929, 37020024, 37992713, 38227611]; Rpl5 [HINT, Wang; PMID 33961781, 35271311]; Rps11 [HINT, Wang; PMID 29401259, 31160784, 35271311]; Rps13 [HINT, Wang; PMID 23636399, 25901680, 25957688, 26155016, 27665925, 28723557, 28732596, 29143818, 29401259, 29875412, 31080011, 31160784, 32268098, 32680882, 32687489, 32744497, 32883864, 32908316, 32995777, 33009412, 33208940, 33289941, 33908345, 34516797, 35489072, 35732735, 36259929, 36321656, 36951107, 37020024, 37733586, 37802027, 37992713, 38227611, 38287194, 38641729]; Rps15a [HINT, Wang; PMID 23636399, 25901680, 25957688, 26155016, 27665925, 28723557, 28732596, 29143818, 29401259, 29875412, 31080011, 31160784, 32268098, 32680882, 32687489, 32744497, 32883864, 32908316, 32995777, 33009412, 33208940, 33289941, 33908345, 34516797, 35489072, 35732735, 36259929, 36321656, 36951107, 37020024, 37733586, 37802027, 37992713, 38227611, 38287194, 38641729]; Rps27 [HINT, Wang; PMID 23636399, 25901680, 25957688, 26155016, 27665925, 28723557, 28732596, 29143818, 29401259, 29875412, 31080011, 31160784, 32268098, 32680882, 32687489, 32744497, 32883864, 32908316, 32995777, 33009412, 33208940, 33289941, 33908345, 34516797, 35489072, 35732735, 36259929, 36321656, 36951107, 37020024, 37733586, 37802027, 37992713, 38227611, 38287194, 38641729]; Rps27l [HINT, Wang; PMID 23636399, 25901680, 25957688, 26155016, 27665925, 28723557, 28732596, 29143818, 29401259, 29875412, 31080011, 31160784, 32268098, 32680882, 32687489, 32744497, 32883864, 32908316, 32995777, 33009412, 33208940, 33289941, 33908345, 34516797, 35489072, 35732735, 36259929, 36321656, 36951107, 37020024, 37733586, 37802027, 37992713, 38227611, 38287194, 38641729]

Target: Rps7
Identifier: P62082
Protein name: Small ribosomal subunit protein eS7